A KEGG organism pathway
Organism: Rhodovulum sulfidophilum (Prokaryotes > Bacteria > Alphaproteobacteria > Rhodovulum)
Genes are placed on KEGG's reference pathway by orthology. The organism may not use every step.

## Interactions and regulation (reference wiring, genes placed by orthology)
* Key: -> activation, -| inhibition, => induced expression, =| repressed expression, --- binding, -+- dissociation, ..> indirect effect, -/- lost interaction, ... state change.
* Sulfate/Thiosulfate is linked to the complex of NHU_03226 [cysA] + NHU_03225 [cysW] + NHU_03224 [cysU] (relation type not given)
* Orthophosphate is linked to the complex of pstB + NHU_01970 [pstA] + NHU_01971 [pstC] + pstS/NHU_03998 [pstS] (relation type not given)
* Orthophosphoric monoester is linked to the complex of NHU_03876 [phnC] + NHU_03877 [phnE]/NHU_03878 [phnE] + NHU_03875 [phnD] (relation type not given)
* Capsular polysaccharide is linked to the complex of NHU_00127 [kpsM] + NHU_00130 [kpsT] + NHU_00129 [kpsE] (relation type not given)
* Spermidine/Putrescine is linked to the complex of potG/NHU_02118 [potA] + potB/NHU_00714 [potB] + NHU_00715 [potC]/NHU_02119 [potC] + NHU_00712 [potD]/NHU_02566 [potD] (relation type not given)
* Thiamine is linked to the complex of NHU_04266 [thiQ] + thiP + thiB (relation type not given)
* Fe3+ is linked to the complex of NHU_02899 [afuC] + NHU_02992 [afuB] + NHU_02727 [afuA] (relation type not given)
* Molybdate is linked to the complex of modC1 + modB1/NHU_02613 [modB] + modA1/NHU_02612 [modA] (relation type not given)
* L-Amino acid is linked to the complex of NHU_03483 [aapP] + NHU_03484 [aapM] + NHU_03485 [aapQ] + NHU_03486 [aapJ] (relation type not given)
* Lipoprotein is linked to the complex of lolD + NHU_01862 [lolC_E_F] (relation type not given)
* Lipopolysaccharide is linked to the complex of NHU_03987 [lptB] + NHU_02716 [lptG] + NHU_02715 [lptF] (relation type not given)
* Heme is linked to the complex of ccmA + ccmB + NHU_02947 [ccmC] (relation type not given)
* Betaine/Choline/L-Proline is linked to the complex of NHU_00162 [proV] + NHU_00163 [proW] + NHU_00164 [proX] (relation type not given)
* L-Valine/L-Leucine/L-Isoleucine is linked to the complex of livF2 group (livF2, NHU_02257 [livF], NHU_03008 [livF], NHU_03788 [livF], NHU_04406 [livF]) + livG1 group (livG1, NHU_04218 [livG], NHU_04407 [livG], NHU_02258 [livG], NHU_03007 [livG], NHU_03794 [livG]) + livM/NHU_01987 [livM]/NHU_02259 [livM] + livH3 group (livH3, NHU_01986 [livH], NHU_02260 [livH], NHU_03005 [livH], NHU_04217 [livH], NHU_04408 [livH]) + NHU_01981 [livK] group (NHU_01981 [livK], NHU_02261 [livK], NHU_03004 [livK], NHU_03789 [livK], NHU_04216 [livK], NHU_04409 [livK]) (relation type not given)
* D-Methionine is linked to the complex of NHU_01573 [metN] + NHU_01574 [metI] + NHU_01575 [metQ] (relation type not given)
* Urea is linked to the complex of NHU_02632 [urtE] + NHU_02631 [urtD] + urtC + NHU_02628 [urtB] + NHU_02627 [urtA] (relation type not given)
* Sucrose/Maltose/alpha,alpha-Trehalose is linked to the complex of NHU_01893 [aglE] + aglK + aglG + aglF (relation type not given)
* Oligopeptide is linked to the complex of NHU_04191 [oppF] + NHU_04190 [oppD] + NHU_04189 [oppC] + NHU_04188 [oppB] + NHU_04186 [oppA] (relation type not given)
* Dipeptide/Heme/5-Aminolevulinate is linked to the complex of NHU_02475 [dppF] + NHU_02474 [dppD] + NHU_02473 [dppC] + NHU_02472 [dppB] + dppA (relation type not given)
* Nickel(2+) is linked to the complex of nikE + nikD + nikC + nikB + NHU_03946 [nikA] (relation type not given)
* Phospholipid is linked to the complex of NHU_02166 [mlaF] + NHU_02165 [mlaE] + NHU_03894 [mlaC] + NHU_03025 [mlaD] (relation type not given)
* Coelichelin/Fe-enterobactin is linked to the complex of fepB2 + fepD2 + NHU_04510 [fepC] + fepG2 (relation type not given)
* Fe(III)hydroxamate is linked to the complex of NHU_02362 [fhuD] + NHU_02363 [fhuB] + NHU_02364 [fhuC] (relation type not given)
* Adenosine/Inosine/Uridine is linked to the complex of NHU_00750 [bmpA]/NHU_00785 [bmpA]/NHU_03209 [bmpA] + NHU_00747 [nupC]/NHU_00786 [nupC]/NHU_03206 [nupC] + rbsA4/NHU_00749 [nupA]/NHU_00788 [nupA] + NHU_00748 [nupB]/NHU_00787 [nupB]/NHU_03207 [nupB] (relation type not given)
* Zinc cation is linked to the complex of NHU_00515 [znuC] + NHU_00516 [znuB] + NHU_00513 [znuA] (relation type not given)
* Fe2+/Manganese is linked to the complex of sitB + sitD + sitC + sitA (relation type not given)
* D-Xylose is linked to the complex of NHU_03770 [xylG] + NHU_03769 [xylH] + xylF (relation type not given)
* AI-2/D-Ribose/D-Xylose is linked to the complex of NHU_00491 [rbsA] + NHU_00492 [rbsC] + NHU_00490 [rbsB] (relation type not given)
* Cobalt ion is linked to the complex of cbiQ + NHU_02593 [cbiM] + NHU_02590 [cbiO] (relation type not given)
* Nickel is linked to the complex of cbiQ + NHU_02593 [cbiM] + NHU_02590 [cbiO] + NHU_02594 [cbiK] (relation type not given)
* Biotin is linked to NHU_02937 [bioY] (relation type not given)
* Biotin is linked to NHU_02937 [bioY] (relation type not given)

## Genes
* NHU_03223: sulfate ABC transporter, substrate-binding protein [K23163]
* NHU_03224: sulfate ABC transporter, periplasmic sulfate-binding protein [K02046]
* NHU_03225: protein tyrosine phosphatase [K02047]
* NHU_03226: sulfate ABC transporter, ATPase subunit [K02045; EC 7.3.2.3]
* modA1 (NHU_02609): molybdenum ABC transporter, periplasmic molybdenum-binding protein ModA [K02020]
* NHU_02612: molybdenum ABC-transporter, periplasmic substrate-binding protein [K02020]
* modB1 (NHU_02610): molybdenum ABC transporter, permease ModB [K02018]
* NHU_02613: molybdate ABC transporter, permease protein [K02018]
* modC1 (NHU_02611): molybdenum ABC transporter, ATP-binding protein ModC [K02017; EC 7.3.2.5]
* NHU_02727: extracellular solute-binding protein, family 1 [K02012]
* NHU_02992: binding-protein-dependent transport systems [K02011]
* NHU_02899: ferric cations import ATP-binding protein FbpC2 [K02010; EC 7.2.2.7]
* thiB (NHU_04268): thiamine/thiamin pyrophosphate ABC transporter, thiamine/thiamin pyrophospate-binding protein [K02064]
* thiP (NHU_04267): thiamine transport system permease ThiP [K02063]
* NHU_04266: sulfate/thiosulfate import ATP-binding protein CysA [K02062; EC 7.6.2.15]
* NHU_00712: spermidine/putrescine-binding periplasmic protein [K11069]
* NHU_02566: polyamine ABC transporter substrate-binding protein [K11069]
* NHU_00715: binding-protein-dependent transport systems inner membrane component [K11070]
* NHU_02119: binding-protein-dependent transport system innermembrane protein [K11070]
* NHU_00714: probable spermidine/putrescine ABC transporter [K11071]
* potB (NHU_02120): spermidine/putrescine transport system permease [K11071]
* potG (NHU_00713): ABC transporter nucleotide binding/ATPase [K11072; EC 7.6.2.11]
* NHU_02118: spermidine/putrescine ABC transporter ATPase [K11072; EC 7.6.2.11]
* NHU_00164: glycine betaine/proline ABC transporter [K02002]
* NHU_00163: binding-protein-dependent transport system innermembrane protein [K02001]
* NHU_00162: glycine betaine/proline ABC transporter [K02000; EC 7.6.2.9]
* NHU_01893: ABC alpha-glucoside transporter extracellular solute-binding protein [K10232]
* aglF (NHU_01894): alpha-glucoside transport system permease AglF [K10233]
* aglG (NHU_01895): alpha-glucoside transport system permease AglG [K10234]
* aglK (NHU_01897): alpha-glucoside transporter ATP-binding protein AglK [K10235]
* NHU_03894: toluene tolerance family protein [K07323]
* NHU_03025: ABC transporter substrate binding protein [K02067]
* NHU_02165: ABC transporter permease [K02066]
* NHU_02166: ABC transporter ATP-binding protein [K02065]
* NHU_00750: sugar ABC transporter substrate-binding protein [K07335]
* NHU_00785: bmp family protein [K07335]
* NHU_03209: lipoprotein [K07335]
* NHU_00748: sugar ABC transporter permease [K23535]
* NHU_00787: inner-membrane translocator [K23535]
* NHU_03207: inner-membrane translocator [K23535]
* NHU_00747: sugar ABC transporter, permease protein [K23536]
* NHU_00786: inner-membrane translocator [K23536]
* NHU_03206: ABC-type transport system, permease component [K23536]
* NHU_00749: sugar ABC transporter, ATP-binding protein [K23537]
* NHU_00788: sugar ABC transporter, ATP-binding protein [K23537]
* rbsA4 (NHU_03208): ribose import ATP-binding protein [K23537]
* NHU_00490: sugar ABC transporter substrate-binding protein [K10439]
* NHU_00492: inner-membrane translocator [K10440]
* NHU_00491: ABC transporter [K10441; EC 7.5.2.7]
* xylF (NHU_03768): D-xylose-binding periplasmic protein XylF [K10543]
* NHU_03769: inner-membrane translocator [K10544]
* NHU_03770: ABC transporter [K10545; EC 7.5.2.10]
* pstS (NHU_01972): phosphate binding protein PstS [K02040]
* NHU_03998: phosphate ABC transporter substrate-binding protein, PhoT family [K02040]
* NHU_01971: phosphate ABC transporter, permease protein PstC [K02037]
* NHU_01970: phosphate transport system permease protein 2 [K02038]
* pstB (NHU_01969): phosphate ABC transporter, ATP-binding protein [K02036; EC 7.3.2.1]
* NHU_03875: phosphonate-binding periplasmic protein [K02044]
* NHU_03877: phosphonate ABC transporter permease [K02042]
* NHU_03878: phosphonate ABC transporter, permease protein PhnE [K02042]
* NHU_03876: phosphonate ABC transporter, ATP-binding protein [K02041; EC 7.3.2.2]
* NHU_03486: glutamate/glutamine/aspartate/asparagine-binding protein bztA precursor [K09969]
* NHU_03485: glutamate/glutamine/aspartate/asparagine ABC transporter permease [K09970]
* NHU_03484: glutamate/glutamine/aspartate/asparagine ABC transporter permease [K09971]
* NHU_03483: amino acid ABC transporter ATP-binding protein [K09972; EC 7.4.2.1]
* NHU_01981: branched-chain amino acid ABC transporter substrate-binding protein [K01999]
* NHU_02261: branched-chain amino acid ABC transporter substrate-binding protein [K01999]
* NHU_03004: branched-chain amino acid ABC transporter periplasmic binding protein [K01999]
* NHU_03789: branched-chain amino acid ABC transporter periplasmic branched-chain amino acid binding protein [K01999]
* NHU_04216: extracellular ligand-binding receptor [K01999]
* NHU_04409: Leu/Ile/Val-binding protein family [K01999]
* NHU_01986: branched-chain amino acid ABC transporter, permease protein [K01997]
* NHU_02260: branched-chain amino acid ABC transporter permease [K01997]
* NHU_03005: inner-membrane translocator [K01997]
* livH3 (NHU_03793): branched-chain amino acid ABC transporter permease LivH [K01997]
* NHU_04217: ABC-type branched-chain amino acid transport system permease component-like protein [K01997]
* NHU_04408: branched-chain amino acid ABC transporter permease [K01997]
* NHU_01987: branched-chain amino acid ABC transporter, permease protein [K01998]
* NHU_02259: inner-membrane translocator [K01998]
* livM (NHU_03790): high-affinity branched-chain amino acid transport system permease livM [K01998]
* NHU_04218: ABC transporter related [K01995]
* NHU_04407: branched-chain amino acid ABC transporter ATP-binding protein [K01995]
* livG1 (NHU_01982): branched-chain amino acid ABC transporter ATP-binding protein LivG [K01995]
* NHU_02258: ABC transporter [K01995]
* NHU_03007: branched-chain amino acid ABC transporter, ATP-binding protein [K01995]
* NHU_03794: ABC transporter-like protein [K01995]
* livF2 (NHU_01983): high-affinity branched-chain amino acid transport ATP-binding protein [K01996]
* NHU_02257: branched-chain amino acid transport ATP-binding protein [K01996]
* NHU_03008: ABC transporter [K01996]
* NHU_03788: ABC transporter-like protein [K01996]
* NHU_04406: branched-chain amino acid ABC transporter ATP-binding protein [K01996]
* NHU_01575: YaeC family lipoprotein [K02073]
* NHU_01574: binding-protein dependent transport system innermembrane protein [K02072]
* NHU_01573: NLPA lipoprotein [K02071]
* NHU_02627: branched-chain amino acid ABC transporter substrate-binding protein [K11959]
* NHU_02628: branched-chain amino acid ABC transporter permease [K11960]
* urtC (NHU_02630): urea ABC transporter, permease protein urtC [K11961]
* NHU_02631: ABC transporter-like protein [K11962]
* NHU_02632: branched chain amino acid ABC transporter ATPase [K11963]
* NHU_04186: extracellular solute-binding protein [K15580]
* NHU_04188: binding-protein-dependent transport system innermembrane protein [K15581]
* NHU_04189: binding-protein-dependent transport system innermembrane protein [K15582]
* NHU_04190: oligopeptide/dipeptide ABC transporter ATPase [K15583]
* NHU_04191: oligopeptide/dipeptide ABC transporter ATPase [K10823]
* dppA (NHU_02471): dipeptide transport protein [K12368]
* NHU_02472: dipeptide ABC transporter permease [K12369]
* NHU_02473: dipeptide ABC transporter permease [K12370]
* NHU_02474: dipeptide ABC transporter ATP-binding protein [K12371]
* NHU_02475: dipeptide transport ATP-binding protein DppF [K12372]
* NHU_03946: nickel ABC transporter nickel-binding protein [K15584]
* nikB (NHU_03947): nickel transporter permease NikB [K15585]
* nikC (NHU_03948): nickel transporter permease NikC [K15586]
* nikD (NHU_03949): nickel transporter ATP-binding protein NikD [K15587; EC 7.2.2.11]
* nikE (NHU_03950): nickel transporter ATP-binding protein NikE [K10824; EC 7.2.2.11]
* NHU_00259: ABC peptide transporter, substrate binding protein [K13893]
* NHU_00260: ABC transporter permease [K13894]
* oppBC2 (NHU_00261): ABC peptide transporter [K13895]
* NHU_00262: ABC transporter ATP-binding protein [K13896]
* fepB2 (NHU_04514): ferric enterobactin binding periplasmic protein FepB [K23185]
* fepD2 (NHU_04513): ferric enterobactin transport system permease FepD [K23186]
* fepG2 (NHU_04512): ferric enterobactin transport system permease FepG [K23187]
* NHU_04510: ferric vibriobactin, enterobactin transport system, ATP-binding protein ViuC [K23188; EC 7.2.2.17, 7.2.2.-]
* NHU_02362: ferric hydroxamate ABC transporter, periplasmic substrate binding protein FhuD [K23227]
* NHU_02363: ferric hydroxamate ABC transporter, permease component FhuB [K23228]
* NHU_02364: ferric hydroxamate ABC transporter, ATP-binding protein FhuC [K10829; EC 7.2.2.16]
* NHU_00513: zinc ABC transporter substrate-binding protein [K09815]
* NHU_00516: high-affinity zinc uptake system membrane protein ZnuB [K09816]
* NHU_00515: zinc import ATP-binding protein ZnuC [K09817; EC 7.2.2.20]
* sitA (NHU_04492): iron/manganese transport system periplasmic binding protein SitA [K11604]
* sitC (NHU_04490): ABC transport system, inner membrane component SitC [K11605]
* sitD (NHU_04489): iron transport system membrane protein SitD [K11606]
* sitB (NHU_04491): Mn+2/Fe+2 ABC transporter ATPase SitB [K11607]
* NHU_02593: cobalt transport protein CbiM [K02007]
* cbiQ (NHU_02591): cobalt ABC transporter, permease protein CbiQ [K02008]
* NHU_02590: ABC transporter-like protein [K02006]
* NHU_02594: ATP-dependent DNA ligase [K10094]
* NHU_02592: hypothetical protein [K16915]
* NHU_02937: bioY family protein [K03523]
* NHU_00129: capsule polysaccharide export protein-like [K10107]
* NHU_00127: putative cell surface polysaccharide export ABC-2 transporter permease protein [K09688]
* NHU_00130: putative cell surface polysaccharide export ABC-2 transporter ATP-binding protein [K09689; EC 7.6.2.12]
* NHU_01862: LolC/E family lipoprotein releasing system, transmembrane protein [K09808]
* lolD (NHU_01863): lipoprotein releasing system ATP-binding protein LolD [K09810; EC 7.6.2.-]
* NHU_02947: heme exporter protein CcmC [K02195]
* ccmB (NHU_02948): heme exporter protein B [K02194]
* ccmA (NHU_02949): cytochrome c biogenesis protein CcmA [K02193; EC 7.6.2.5]
* NHU_02715: permease, YjgP/YjgQ family protein [K07091]
* NHU_02716: permease, YjgP/YjgQ family [K11720]
* NHU_03987: ABC transporter, ATP-binding protein [K06861; EC 7.5.2.5]
* NHU_02804: efflux ABC transporter, permease protein [K09811]
* ftsE (NHU_02803): cell division ATP-binding protein FtsE [K09812]
* NHU_00898: ABC transporter [K14698; EC 7.-.-.-]
* NHU_03329: ABC transporter ATP-binding protein/permease [K14698; EC 7.-.-.-]
* NHU_04481: ABC transporter [K14698; EC 7.-.-.-]
* NHU_04508: ABC transporter ATP-binding/permease [K14698; EC 7.-.-.-]
* NHU_00897: ABC transporter [K14699; EC 7.-.-.-]
* NHU_03330: ABC transporter ATP-binding protein/permease [K14699; EC 7.-.-.-]
* NHU_04480: ABC transporter [K14699; EC 7.-.-.-]
* NHU_04509: ABC transporter ATP-binding/permease [K14699; EC 7.-.-.-]
* NHU_01828: efflux ABC transporter, transmembrane ATP-binding protein [K11085; EC 7.5.2.6]
* NHU_01009: ABC export transporter [K11004]
* NHU_02963: ABC transporter, ATP-binding/permease protein [K24821]
* NHU_04021: ABC transporter transmembrane ATP-binding protein [K18893]
* NHU_03256: ABC transporter family protein [K12541]
* NHU_03257: hypothetical protein [K12541]
* prsD (NHU_01414): type I secretion system ATPase [K12536]
* NHU_00521: ABC transporter related protein [K16012]
* NHU_00522: cysteine ABC transporter ATP-binding protein/permease cydD [K16013]
* NHU_02599: ABC transporter [K02471]

Name of this pathway: ABC transporters - Rhodovulum sulfidophilum
KEGG pathway rsu02010
Class: Environmental Information Processing > Membrane transport

The ATP-binding cassette (ABC) transporters form one of the largest known protein families, and are widespread in bacteria, archaea, and eukaryotes. They couple ATP hydrolysis to active transport of a wide variety of substrates such as ions, sugars, lipids, sterols, peptides, proteins, and drugs. The structure of a prokaryotic ABC transporter usually consists of three components; typically two integral membrane proteins each having six transmembrane segments, two peripheral proteins that bind and hydrolyze ATP, and a periplasmic (or lipoprotein) substrate-binding protein. Many of the genes for the three components form operons as in fact observed in many bacterial and archaeal genomes. On the other hand, in a typical eukaryotic ABC transporter, the membrane spanning protein and the ATP-binding protein are fused, forming a multi-domain protein with the membrane-spanning domain (MSD) and the nucleotide-binding domain (NBD).
